ubiquinol-9 biosynthesis (eukaryotic) in Roseitalea porphyridii
Subsystem of Roseitalea-porphyridii (paromita98/RECONSTRUCTION-OF-GENOME-SCALE-METABOLIC-MODEL), a genome-scale metabolic model of Roseitalea porphyridii. It holds 13 reactions and 2 genes.

1. S-adenosyl-L-methionine:3-hexaprenyl-4,5-dihydroxylate O-methyltransferase (rxn03224_c0), EC 2.1.1.114
   S-Adenosyl-L-methionine + 3-Hexaprenyl-4,5-dihydroxybenzoate ⇌ H+ + S-Adenosyl-homocysteine + 3-Hexaprenyl-4-hydroxy-5-methoxybenzoate  (cytosol)

2. S-adenosyl-L-methionine:2-nonaprenyl-3-methyl-5-hydroxy-6-methoxy-1,4-benzoquinone 3-O-methyltransferase (rxn05003_c0), EC 2.1.1.64
   S-Adenosyl-L-methionine + 3-Demethylubiquinone-9 ⇌ S-Adenosyl-homocysteine + Ubiquinone-9  (cytosol)
   Genes: NZ_CP036532_1_3218534_3217803

3. 5-demethylubiquinone-8 methyltransferase (rxn08353_c0), EC 2.1.1.64
   S-Adenosyl-L-methionine + 2-Octaprenyl-3-methyl-5-hydroxy-6-methoxy-1,4-benzoquinol ⇌ H+ + S-Adenosyl-homocysteine + Ubiquinol-8  (cytosol)
   Genes: NZ_CP036532_1_3218534_3217803

4. 3-demethylubiquinone-9 3-o-methyltransferase (rxn11946_c0), EC 2.1.1.64
   S-Adenosyl-L-methionine + 2-Octaprenyl-3-methyl-5-hydroxy-6-methoxy-1,4-benzoquinone ⇌ H+ + S-Adenosyl-homocysteine + Ubiquinone-8  (cytosol)
   Genes: NZ_CP036532_1_3218534_3217803

5. S-adenosyl-L-methionine:2-hexaprenyl-3-methyl-5-hydroxy-6-methoxy-1,4-benzoquinone 3-O-methyltransferase (rxn13186_c0), EC 2.1.1.114
   S-Adenosyl-L-methionine + 2-Hexaprenyl-3-methyl-5-hydroxy-6-methoxy-1,4-benzoquinone ⇌ S-Adenosyl-homocysteine + Ubiquinone-6  (cytosol)

6. S-adenosyl-L-methionine:3-Polyprenyl-4,5-dihydroxylate5-O-methyltransferase (rxn14042_c0), EC 2.1.1.114
   S-Adenosyl-L-methionine + 3-Polyprenyl-4,5-dihydroxybenzoate ⇌ H+ + S-Adenosyl-homocysteine + 3-Polyprenyl-4-hydroxy-5-methoxybenzoate  (cytosol)

7. R08781 (rxn15785_c0), EC 2.1.1.64
   S-Adenosyl-L-methionine + 2-Polyprenyl-3-methyl-5-hydroxy-6-methoxy-1,4-benzoquinone ⇌ H+ + S-Adenosyl-homocysteine + Q  (cytosol)
   Genes: NZ_CP036532_1_3218534_3217803

8. rxn03391 (rxn03391_c0), EC 2.1.1.201
   S-Adenosyl-L-methionine + 2-Hexaprenyl-6-methoxy-1,4-benzoquinone → H+ + S-Adenosyl-homocysteine + 2-Hexaprenyl-3-methyl-6-methoxy-1,4-benzoquinone  (cytosol)
   Genes: NZ_CP036532_1_336399_335626

9. rxn03397_c0, EC 2.1.1.201
   S-Adenosyl-L-methionine + 2-Octaprenyl-6-methoxy-1,4-benzoquinone → H+ + S-Adenosyl-homocysteine + 2-Octaprenyl-3-methyl-6-methoxy-1,4-benzoquinone  (cytosol)
   Genes: NZ_CP036532_1_336399_335626

10. rxn03894 (rxn03894_c0), EC 2.5.1.39
   4-Hydroxybenzoate + all-trans-Hexaprenyl diphosphate → PPi + H+ + 3-Hexaprenyl-4-hydroxybenzoate  (cytosol)

11. solanesyl-diphosphate:4-hydroxybenzoate nonaprenyltransferase (rxn05034_c0), EC 2.5.1.39
   4-Hydroxybenzoate + Solanesyl diphosphate → PPi + H+ + Nonaprenyl-4-hydroxybenzoate  (cytosol)

12. 2-Octaprenyl-6-methoxy-benzoquinol methylase (rxn09039_c0), EC 2.1.1.201
   S-Adenosyl-L-methionine + 2-Octaprenyl-6-methoxy-1,4-benzoquinol → H+ + S-Adenosyl-homocysteine + 2-Octaprenyl3-methyl-6-methoxy- 1,4-benzoquinol  (cytosol)
   Genes: NZ_CP036532_1_336399_335626

13. R08774 (rxn15783_c0), EC 2.1.1.201
   S-Adenosyl-L-methionine + 2-Polyprenyl-6-methoxy-1,4-benzoquinone → H+ + S-Adenosyl-homocysteine + 2-Polyprenyl-3-methyl-6-methoxy-1,4-benzoquinone  (cytosol)
   Genes: NZ_CP036532_1_336399_335626